Cholestasis
Danio rerio pathway, WikiPathways WP5238
This pathway was inferred from Homo sapiens pathway WP5238.gpml (WP5238_r141088) with a 91.0% conversion rate.
Classified as: hepatocyte; cholestasis; cholestasis pathway

Genetic causes of cholestasis. The pathway describes the enzymes involved in the bile acid (Ba) uptake and metabolism.

Steps of the pathway:
- HDL -> Cholesteryl esters
- Cholesteryl esters => Cholesterol (PMID 16753029)
- Cholesterol => Bile acid (PMID 23897684)
- Cholesterol => Chol
- Bile acid -> Ba
- Bile acid stimulates nr1h4 (PMID 26579439)
- Ba -> Ba
- Ba -> Bile acid
- Ba -> HCO3(-)
- nr1h4 stimulates ABCC2 (PMID 11706036)
- nr1h4 stimulates (abcg5, abcg8) (PMID 15611112)
- nr1h4 stimulates (abcg5, abcg8, abcb11b, Bile canaliculus, ABCC2) (PMID 12971955)
- nr1h4 -> [Regulation of BA synthesis and transport] (PMID 17720959)
- (abcg5, abcg8) -> (abcg5, abcg8)
- LDL -> Cholesteryl esters
- Na⁺ -> Na⁺
- Acetyl CoA => Cholesterol (catalysed by hmgcrb; PMID 19141679, 15535874)
- Bile acid stimulates nr1h4 (PMID 18927204)
- nr1h4 -| nr1h5 (PMID 22242859)
- nr1h4 stimulates abcb4 (PMID 29895698)
- nr1h4 stimulates PPAR-a (PMID 12554753)
- nr1h5 stimulates abcc4 (PMID 21296199)
- PPAR-a stimulates MRP3 (PMID 27193034)
- PPAR-a stimulates abcc4 (PMID 16467456)
- PPAR-a stimulates abcb4 (PMID 24122873)
- atp8b1 stimulates nr1h4 (PMID 19381753)
- Na⁺ -> Ba
- Cations -> HCO3(-)
- abcb4 drives transcription or translation of abcb4 (stimulated by nr1h4:rxrab complex; PMID 14527955, 30896855)
- abcb11b drives transcription or translation of abcb11b (stimulated by nr1h4:rxrab complex; PMID 12519787, 29548878)

Also drawn, without a connecting line: scarb1; si:dkey-258f14.7; ephx1; Tight junction; slco1d1; GSH; slc10a1; Phospholipids; Bile canaliculus; oatx

Gene products (18): abcg5, nr1h5, abcg8, abcb11b, nr1h4, abcc2, ephx1, slco1d1, hmgcrb, tjp2b, abcb4, rxrab, atp8b1, slc10a1, oatx, abcc4, si:dkey-258f14.7, scarb1

Small molecules: Cations, Cholesterol, Na⁺, Ba, PPAR-a, Phospholipids, HDL, Cholesteryl esters, Acetyl CoA, LDL, HCO3(-), GSH, Bile acid, Chol

Linked pathways: Regulation of BA synthesis and transport
Diagram labels: Hepatocyte; (Alternative BA export); (BA uptake); (Biliary secretion - normal state); Transcription - Translation
Notes on components:
- abcb11b: Bile salt export pump
- nr1h4: Farnesoid X Receptor
- ABCC2: Multidrug resistance-associated protein 2
- ephx1: microsomal epoxide hydrolase
- slco1d1: Solute carrier organic anion transporter family member
- tjp2b: Tight junction protein ZO-2
- abcb4: Multidrug resistance protein 3
- rxrab: Retinoid X receptor
- atp8b1: familial intrahepatic cholestasis 1
- slc10a1: sodium/bile acid cotransporter
- oatx: Organic cation transporter 1
- MRP3: Multidrug resistance associated protein 3
- abcc4: Multidrug resistance associated protein 4
- si:dkey-258f14.7: microsomal epoxide hydrolase
- scarb1: Scavenger receptor class B member 1
References:
- Kassam A et al. (2003) Retinoid X receptor (RXR) agonist-induced antagonism of farnesoid X receptor (FXR) activity due to absence of coactivator recruitment and decreased DNA binding. J Biol Chem. PMID 12519787
- Kim I et al. (2007) Differential regulation of bile acid homeostasis by the farnesoid X receptor in liverand intestine. J Lipid Res. PMID 17720959
- Moffit JS et al. (2006) Induction of hepatic transporters multidrug resistance-associated proteins (Mrp) 3 and 4 by clofibrate is regulated by peroxisome proliferator-activated receptor alpha. J Pharmacol Exp Ther. PMID 16467456
- Kast HR et al. (2002) Regulation of multidrug resistance-associated protein 2 (ABCC2) by the nuclear receptors pregnane X receptor, farnesoid X-activated receptor, and constitutive androstane receptor. J Biol Chem. PMID 11706036
- Eloranta JJ et al. (2008) The role of FXR in disorders of bile acid homeostasis. Physiology (Bethesda). PMID 18927204
- Friesen JA et al. (2004) The 3-hydroxy-3-methylglutaryl coenzyme-A (HMG-CoA) reductases. Genome Biol. PMID 15535874
- Fiorucci S et al. (2012) Development of FXR, PXR and CAR agonists and antagonists for treatment of liver disorders. Curr Top Med Chem. PMID 22242859
- Gautherot J et al. (2018) Thyroid hormone receptor β1 stimulatesABCB4to increase biliary phosphatidylcholine excretion in mice. J Lipid Res. PMID 29895698
- Chang TY et al. (2009) Acyl-coenzyme A:cholesterol acyltransferases. Am J Physiol Endocrinol Metab. PMID 19141679
- Koh S et al. (2009) FIC1-mediated stimulation of FXR activity is decreased with PFIC1 mutations in HepG2 cells. J Gastroenterol. PMID 19381753
- Pineda Torra I et al. (2003) Bile acids induce the expression of the human peroxisome proliferator-activated receptor alpha gene via activation of the farnesoid X receptor. Mol Endocrinol. PMID 12554753
- Chang TY et al. (2006) Cholesterol sensing, trafficking, and esterification. Annu Rev Cell Dev Biol. PMID 16753029
- Ding L et al. (2015) Bile acid nuclear receptor FXR and digestive system diseases. Acta Pharm Sin B. PMID 26579439
- Chiang JY (2013) Bile acid metabolism and signaling. Compr Physiol. PMID 23897684
- Dong B et al. (2019) Activation of FXR by obeticholic acid induces hepatic gene expression of SR-BI through a novel mechanism of transcriptional synergy with the nuclear receptor LXR. Int J Mol Med. PMID 30896855
- Renga B et al. (2011) Farnesoid X receptor suppresses constitutive androstane receptor activity at the multidrug resistance protein-4promoter. Biochim Biophys Acta. PMID 21296199
- Huang L et al. (2003) Farnesoid X receptor activates transcription of the phospholipid pump MDR3. J Biol Chem. PMID 14527955
- More VR et al. (2017) PPAR-α, a lipid-sensing transcription factor, regulates blood-brain barrier efflux transporter expression. J Cereb Blood Flow Metab. PMID 27193034
- Yu L et al. (2005) Expression of ABCG5 and ABCG8 is required for regulation of biliary cholesterol secretion. J Biol Chem. PMID 15611112
- Zollner G et al. (2003) Role of nuclear bile acid receptor, FXR, in adaptive ABC transporter regulation by cholic and ursodeoxycholic acid in mouse liver, kidney and intestine. J Hepatol. PMID 12971955
- Ghonem NS et al. (2014) Peroxisome proliferator-activated receptor α activates human multidrug resistance transporter 3/ATP-binding cassette protein subfamily B4 transcription and increases rat biliary phosphatidylcholine secretion. Hepatology. PMID 24122873
- Hiebl V et al. (2018) Natural products as modulators of the nuclear receptors and metabolic sensors LXR, FXR and RXR. Biotechnol Adv. PMID 29548878